Target: A6IN14
Organism: Rattus norvegicus (translated from human by orthology)
Evidence: text mining, prediction, high-throughput screens or automatic expansion of pathway diagrams; not curated as such by hand
Identifier: A6IN14

Text-mined or predicted regulation:
- Transcription factors without a cited paper, each regulates transcription of A6IN14: A0A8I5ZMQ8, A6KC47, Egr1, Fos, Foxa1, Gata2, Gata3, Hnf4a, Tal1, Tfap2c [PAZAR, DoRothEA confidence D]; A0A8I6AKC1, A6JL80, Eomes, Grhl2, Klf6, Nr1h2 [ReMap, DoRothEA confidence D]; Esr1, Mitf [ARACNe-GTEx, PAZAR, DoRothEA confidence D]